Aromatic amino acid biosynthesis in Crocosphaera subtropica ATCC 51142

Genome GCF_000017845.1 (Cyanobacteriota); 17 of 23 orthologous groups present.

- AroGA, 3-deoxy-D-arabino-heptulosonate 7-phosphate (DAHP) synthase (COG2876; EC 2.5.1.54): CCE_RS15905 (WP_009545461.1, 352 aa)
  D-erythrose 4-phosphate + phosphoenolpyruvate + H2O = 7-phospho-2-dehydro-3-deoxy-D-arabino-heptonate + phosphate
- AroB, 3-dehydroquinate synthetase (COG0337; EC 4.2.3.4): CCE_RS14765 (WP_009547444.1, 440 aa), CCE_RS20900 (WP_009543504.1, 365 aa), CCE_RS20960 (WP_009543491.1, 412 aa)
  7-phospho-2-dehydro-3-deoxy-D-arabino-heptonate = 3-dehydroquinate + phosphate
- AroQ, 3-dehydroquinate dehydratase (COG0757; EC 4.2.1.10): CCE_RS01245 (WP_012361327.1, 154 aa)
  3-dehydroquinate = 3-dehydroshikimate + H2O
- AroE, Shikimate 5-dehydrogenase (COG0169; EC 1.1.1.25): CCE_RS21050 (WP_009543473.1, 288 aa)
  shikimate + NADP(+) = 3-dehydroshikimate + NADPH + H(+)
- AroK, Shikimate kinase (COG0703; EC 2.7.1.71): CCE_RS06525 (WP_182670744.1, 188 aa)
  shikimate + ATP = 3-phosphoshikimate + ADP + H(+)
- AroA, 5-enolpyruvylshikimate-3-phosphate synthase (COG0128; EC 2.5.1.19): CCE_RS08425 (WP_009545595.1, 451 aa)
  3-phosphoshikimate + phosphoenolpyruvate = 5-O-(1-carboxyvinyl)-3-phosphoshikimate + phosphate
- AroC, Chorismate synthase (COG0082; EC 4.2.3.5): CCE_RS19810 (WP_009543726.1, 363 aa)
  5-O-(1-carboxyvinyl)-3-phosphoshikimate = chorismate + phosphate
- AroH, Chorismate mutase AroH (COG4401; EC 5.4.99.5): CCE_RS15935 (WP_009545456.1, 146 aa)
  chorismate = prephenate
- PheA2, Prephenate dehydratase (COG0077; EC 4.2.1.51): CCE_RS21960 (WP_009543287.1, 288 aa)
  prephenate + H(+) = 3-phenylpyruvate + CO2 + H2O
- TyrA, Prephenate dehydrogenase (COG0287; EC 1.3.1.12): CCE_RS21000 (WP_009543483.1, 284 aa)
  prephenate + NAD(+) = 3-(4-hydroxyphenyl)pyruvate + CO2 + NADH
- TrpE, Anthranilate/para-aminobenzoate synthases component I (COG0147): CCE_RS06325 (WP_009544161.1, 507 aa), CCE_RS16070 (WP_009545429.1, 459 aa)
- PabA, Anthranilate/para-aminobenzoate synthase component II (glutamine amidotransferase) (COG0512): CCE_RS13625 (WP_009547348.1, 198 aa)
- TrpD, Anthranilate phosphoribosyltransferase glycosyltransferase domain (COG0547; EC 2.4.2.18): CCE_RS03950 (WP_009546066.1, 349 aa), CCE_RS17575 (WP_009545125.1, 348 aa)
  N-(5-phospho-beta-D-ribosyl)anthranilate + diphosphate = 5-phospho-alpha-D-ribose 1-diphosphate + anthranilate
- TrpF, Phosphoribosylanthranilate isomerase (COG0135; EC 5.3.1.24): CCE_RS04745 (WP_009547103.1, 210 aa)
  N-(5-phospho-beta-D-ribosyl)anthranilate = 1-(2-carboxyphenylamino)-1-deoxy-D-ribulose 5-phosphate
- TrpC, Indole-3-glycerol phosphate synthase (COG0134; EC 4.1.1.48): CCE_RS10910 (WP_009544995.1, 294 aa)
  1-(2-carboxyphenylamino)-1-deoxy-D-ribulose 5-phosphate + H(+) = (1S,2R)-1-C-(indol-3-yl)glycerol 3-phosphate + CO2 + H2O
- TrpA, Tryptophan synthase alpha chain (COG0159; EC 4.2.1.20): CCE_RS10105 (WP_009546882.1, 264 aa)
  (1S,2R)-1-C-(indol-3-yl)glycerol 3-phosphate + L-serine = D-glyceraldehyde 3-phosphate + L-tryptophan + H2O
- TrpB, Tryptophan synthase beta chain (COG0133; EC 4.2.1.20): CCE_RS14835 (WP_009547456.1, 412 aa)
  (1S,2R)-1-C-(indol-3-yl)glycerol 3-phosphate + L-serine = D-glyceraldehyde 3-phosphate + L-tryptophan + H2O
Not found in this genome: AroG1 (COG0722), AroG2 (COG3200), AroD (COG0710), AroK2 (COG1685), PheA (COG1605), TrpB2 (COG1350)
